Tetrahydrofolate interconversion in Streptomyces collinus Tu 365

Class: One-carbon metabolism. Proteins placed by automatic annotation (unreviewed entries).

Member: glycine hydroxymethyltransferase (EC 2.1.2.1). Genes: glyA (B446_22710, S5V8A1), glyA (B446_25145, S5VVB1), glyA (B446_25635, S5VVM6)
  (6R)-5,10-methylene-5,6,7,8-tetrahydrofolate + glycine + H2O = (6S)-5,6,7,8-tetrahydrofolate + L-serine [RHEA:15481]
Member: methylenetetrahydrofolate reductase (NADH) (EC 1.5.1.54); methylenetetrahydrofolate reductase [NAD(P)H] (EC 1.5.1.20). Genes: B446_29600 (S5V4P9), B446_11040 (S5VKS1)
  (6S)-5-methyl-5,6,7,8-tetrahydrofolate + NAD(+) = (6R)-5,10-methylene-5,6,7,8-tetrahydrofolate + NADH + H(+) [RHEA:19821]
Member: methenyltetrahydrofolate cyclohydrolase (EC 3.5.4.9); methylenetetrahydrofolate dehydrogenase (NADP(+)) (EC 1.5.1.5). Genes: folD (B446_22615, S5VTR9)
  (6R)-5,10-methenyltetrahydrofolate + H2O = (6R)-10-formyltetrahydrofolate + H(+) [RHEA:23700]
  (6R)-5,10-methylene-5,6,7,8-tetrahydrofolate + NADP(+) = (6R)-5,10-methenyltetrahydrofolate + NADPH [RHEA:22812]
